Organism: Lactuca sativa
Source: MapMan bin assignment (PLAZA 5.0)

Genes assigned to this bin (3):
- Lsat_1_v5_gn_5_184960
- Lsat_1_v5_gn_8_93841
- Lsat_1_v5_gn_8_94501

MapMan bin: Coenzyme metabolism > prenylquinone biosynthesis > plastoquinone biosynthesis > MSBQ-methyltransferase (APG1)
Identifier: 7.8.4.2
Parent bin: Coenzyme metabolism > prenylquinone biosynthesis > plastoquinone biosynthesis
